BnaA09g52630D targets
Brassica napus, PlantRegMap

Method: promoter motif matches that lie in conserved elements or pass the FunTFBS conservation filter

Targets with a functional binding site (FunTFBS) (266):
BnaC04g45070D, BnaC05g01310D, BnaC03g60390D, BnaA07g22310D, BnaC03g11590D, BnaC08g23010D, BnaA08g16700D, BnaC08g21910D, BnaA09g44820D, BnaA06g20910D, BnaA05g34080D, BnaA07g17350D, BNAANNG10680D, BnaA03g33810D, BNAC08G02990D, BnaC03g48540D, BnaC04g31200D, BnaA04g21350D, BnaA01g26470D, BnaC03g64010D, BnaC09g33310D, BnaC08g15730D, BnaA07g00960D, BnaC03g16740D, BnaA05g02650D,
BnaA05g24920D, BnaA09g12030D, BnaC09g03810D, BnaA09g37240D, BnaA02g09830D, BnaC09g01270D, BnaC08g19510D, BnaC08g09200D, BnaC01g06190D, BnaC08g10870D, BnaC01g16640D, BnaC08g14910D, BnaC04g12150D, BnaA06g36150D, BnaC03g66910D, BnaC08g22630D, BnaA07g24550D, BnaC04g20460D, BnaC06g25770D, BnaA08g07050D, BnaA04g01230D, BnaA10g01800D, BnaC06g35730D, BnaC09g40550D, BnaCnng27090D,
BnaA09g13990D, BnaA07g29000D, BnaA06g14160D, BnaC08g37510D, BnaC03g66580D, BnaC06g32100D, BnaA08g30300D, BnaC01g40250D, BnaC03g69470D, BnaC07g24810D, BnaC05g52260D, BnaA09g04390D, BnaA06g28290D, BnaA04g09620D, BnaA06g25070D, BnaA10g15360D, BNAC01G07190D, BnaA06g01670D, BnaCnng05980D, BnaUnng04230D, BnaC04g33050D, BnaC04g22100D, BnaC09g33820D, BnaA03g46930D, BnaA03g52480D,
BnaA06g33630D, BnaUnng04570D, BnaC04g33690D, BnaA03g45060D, BnaC07g07190D, BnaC08g36620D, BnaC03g59970D, BnaC05g17590D, BnaA06g39590D, BNAC06G29610D, BnaC05g47490D, BnaA04g12920D, BnaC04g24040D, BnaCnng52260D, BnaA03g09270D, BnaA01g07840D, BnaC01g05190D, BnaC09g37840D, BnaA07g10260D, BnaA04g09080D, BnaCnng53100D, BnaA04g13860D, BnaA10g15120D, BnaC03g48950D, BnaC01g16810D,
BnaA01g05370D, BnaA02g22500D, BNAC04G52470D, BnaC06g34290D, BnaA05g07150D, BnaC05g18620D, BnaA05g37410D, BnaC04g17240D, BnaC04g29780D, BnaA06g35070D, BnaC02g16640D, BnaA09g25680D, BnaA08g24600D, BnaA03g25410D, BnaC09g32700D, BnaA07g28000D, BnaA03g14030D, BnaC03g46920D, BnaA01g03990D, BnaA04g11010D, BnaC08g22510D, BnaC07g33090D, BnaA05g02640D, BnaA03g52470D, BnaC01g07540D,
BnaC05g05360D, BnaC06g08110D, BnaA03g09790D, BnaA06g13600D, BnaA09g37920D, BnaCnng56300D, BnaA10g03740D, BnaA09g30830D, BnaAnng41470D, BnaA03g27620D, BnaC03g16990D, BnaA05g14430D, BnaCnng35860D, BnaC01g22400D, BnaC01g06760D, BnaAnng08570D, BnaC04g18880D, BnaCnng46050D, BnaA03g31260D, BnaC05g15370D, BnaC08g31480D, BnaA09g10190D, BnaA07g20770D, BNAC04G08430D, BnaC09g38980D,
BnaCnng78360D, BnaC07g32510D, BnaA01g14320D, BnaA09g18450D, BnaA06g20620D, BnaC03g48480D, BNACNNG09480D, BnaC09g37470D, BnaA02g28980D, BnaA03g23880D, BnaUnng04560D, BnaA09g23190D, BnaA01g02220D, BnaC07g16030D, BnaCnng51960D, BnaC05g00960D, BnaC03g53500D, BnaC08g38040D, BnaA06g10770D, BnaA07g31860D, BnaC05g08950D, BnaC01g03170D, BnaA03g01000D, BnaC04g14260D, BNAC01G37610D,
BnaC04g48980D, BnaA09g37910D, BnaA06g31930D, BnaA08g11770D, BnaA09g15100D, BnaA01g19190D, BnaA06g07500D, BnaA06g21720D, BnaC03g36600D, BnaA07g05630D, BnaC03g04200D, BnaC01g00340D, BnaA07g31740D, BnaA09g56300D, BnaAnng02510D, BnaC01g08350D, BnaA09g39330D, BnaC05g48620D, BnaA08g25690D, BnaA01g06940D, BnaA06g03900D, BnaCnng35870D, BnaC03g36610D, BnaAnng36400D, BnaA05g30060D,
BnaA09g41400D, BnaC06g24360D, BnaA03g52520D, BnaC07g41730D, BnaA03g41980D, BnaC09g40540D, BnaC02g18220D, BnaC07g27030D, BnaC07g36040D, BnaC07g22640D, BnaA04g12740D, BnaA05g06290D, BnaA02g02470D, BnaA02g02320D, BnaC01g04450D, BnaC03g32640D, BnaA10g15210D, BnaA07g37950D, BnaA01g33890D, BnaC01g23060D, BnaA01g18770D, BnaC07g01380D, BnaA07g24690D, BnaA04g19340D, BnaC04g35950D,
BnaC07g13460D, BnaC05g09380D, BnaC06g24420D, BnaC01g22610D, BnaA10g02150D, BnaC07g36340D, BnaA03g31270D, BnaC03g67610D, BnaA05g11930D, BNAA01G05930D, BnaA06g23140D, BnaA05g14270D, BnaC05g03690D, BnaC05g29500D, BnaA02g13590D, BNACNNG38770D, BNAA03G18130D, BnaA06g06540D, BnaA08g13880D, BnaA04g07550D, BnaC03g27900D, BnaA08g02150D, BnaC09g31650D, BnaA04g08940D, BnaC06g42870D,
BnaA05g32450D, BnaC02g37020D, BnaA08g07090D, BnaA01g19900D, BnaA09g03100D, BnaAnng35550D, BnaAnng41360D, BnaC05g01880D, BnaA08g07980D, BnaCnng73250D, BnaA07g24680D, BnaA08g27760D, BnaC05g42540D, BnaC02g08370D, BnaC06g25950D, BnaA01g36230D
